Organism: Mus musculus
Source: Rat Genome Database disease ontology annotations
Evidence codes: ISO sequence orthology

Genes annotated directly (4):
- Farp2 (FERM, RhoGEF and pleckstrin domain protein 2): ISO from CTD PMID:19365831
- Hdac4 (histone deacetylase 4): ISO from CTD PMID:20691407; ISO from ClinVar PMID:25741868
- Hdlbp (high density lipoprotein (HDL) binding protein): ISO from CTD PMID:19365831
- Pask (PAS domain containing serine/threonine kinase): ISO from CTD PMID:19365831

Disease: chromosome 2q37 deletion syndrome
A chromosomal deletion syndrome characterized by variable features, likely resulting from different sized deletions, including; brachydactyly type E, short stature, mild to moderate intellectual disability, behavioral abnormalities, and dysmorphic facial features that has material basis in heterozygosity for a contiguous deletion of several genes on chromosome 2q37.2.
Identifier: DOID:0111704
Synonyms: 2q37 deletion syndrome; 2q37 microdeletion syndrome; Albright's hereditary osteodystrophy-like syndrome; Albright hereditary osteodystrophy-like syndrome; Albright hereditary osteodystrophy type 3; BDMR
Parent terms: is a chromosomal deletion syndrome
